Glycine, serine and threonine metabolism in Burkholderia multivorans (strain ATCC 17616 / 249)
Subsystem of Path2Models BMID000000142843, a genome-scale metabolic model of Burkholderia multivorans (strain ATCC 17616 / 249). It holds 44 reactions and 117 genes.
The model assigns no subsystems; reactions are grouped by the KEGG pathway of their KEGG reaction, so a group may be only a fragment of its pathway. Arrows are two-way because the pipeline did not curate directions.

- H2O + ectoine zwitterion <=> N(4)-acetyl-L-2,4-diaminobutyric acid zwitterion in the intracellular. Ectoine hydro-lyase (EC 4.2.1.108), encoded by BMULJ_04419 or MetaCyc_GIYO_4416_MONOMER.
- H(+) + CoA + N(4)-acetyl-L-2,4-diaminobutyric acid zwitterion <=> acetyl-CoA(4-) + L-2,4-diazaniumylbutyrate in the intracellular. L-2,4-diaminobutyrate acetyltransferase (EC 2.3.1.178), no gene assigned.
- H2O + N-alpha-Acetyl-L-2,4-diaminobutyrate <=> acetate + L-2,4-diazaniumylbutyrate in the intracellular. N2-acetyl-L-2,4-diaminobutanoate amidohydrolase (EC 3.5.1.-), encoded by BMULJ_05388.
- 2-oxoglutarate + L-2,4-diazaniumylbutyrate <=> L-aspartate 4-semialdehyde + L-glutamate in the intracellular. L-2,4-diaminobutyrate:2-oxoglutarate 4-aminotransferase (EC 2.6.1.-, 2.6.1.76), encoded by BMULJ_05391.
- H(+) + 4-phosphonato-L-aspartic acid(2-) + NADPH <=> L-aspartate 4-semialdehyde + NADP(+) + phosphate in the intracellular. L-Aspartate-4-semialdehyde:NADP+ oxidoreductase (phosphorylating) (EC 1.2.1.11), encoded by BMULJ_03885 or MetaCyc_GIYO_3882_MONOMER.
- H(+) + NADH(2-) + L-aspartate 4-semialdehyde <=> L-homoserine zwitterion + NAD(+) in the intracellular. L-Homoserine:NAD+ oxidoreductase (EC 1.1.1.3), encoded by BMULJ_01824.
- H(+) + O-phosphonato-L-homoserine(2-) + ADP <=> ATP + L-homoserine zwitterion in the intracellular. ATP:L-homoserine O-phosphotransferase (EC 2.7.1.39), encoded by BMULJ_03637 or MetaCyc_GIYO_3635_MONOMER.
- H(+) + L-aspartate 4-semialdehyde + NADPH <=> L-homoserine zwitterion + NADP(+) in the intracellular. L-homoserine:NADP+ oxidoreductase (EC 1.1.1.3), encoded by BMULJ_01824 or MetaCyc_GIYO_1822_MONOMER.
- H2O + betaine aldehyde + NADP(+) <=> 2 H(+) + betaine + NADPH in the intracellular. p-Cumic alcohol:NADP+ oxidoreductase (EC 1.2.1.8), encoded by BMULJ_03253 or BMULJ_03319 or BMULJ_04510 or BMULJ_04980.
- H2O + betaine aldehyde + NAD(+) <=> 2 H(+) + NADH(2-) + betaine in the intracellular. p-cumic alcohol:NAD+ oxidoreductase (EC 1.2.1.3, 1.2.1.8), encoded by BMULJ_03253 or BMULJ_03319 or BMULJ_04510 or BMULJ_04980 or MetaCyc_GIYO_3251_MONOMER or MetaCyc_GIYO_3317_MONOMER or MetaCyc_GIYO_3528_MONOMER or MetaCyc_GIYO_4507_MONOMER or MetaCyc_GIYO_4977_MONOMER.
- homocysteine zwitterion + betaine <=> N,N-dimethylglycine zwitterion + L-methionine zwitterion in the intracellular. Trimethylaminoacetate:L-homosysteine S-methyltransferase (EC 2.1.1.5), encoded by BMULJ_02866 or BMULJ_02867 or BMULJ_05082.
- H(+) + NADH(2-) + 3-phospho-hydroxypyruvate <=> 3-phospho-D-glycerate + NAD(+) in the intracellular. 3-Phospho-D-glycerate:NAD+ 2-oxidoreductase (EC 1.1.1.95), encoded by BMULJ_00101 or BMULJ_03811 or MetaCyc_GIYO_3808_MONOMER or MetaCyc_GIYO_5000_MONOMER or MetaCyc_GIYO_101_MONOMER or MetaCyc_GIYO_280_MONOMER.
- 3-phospho-D-glycerate <=> 2-phospho-D-glycerate in the intracellular. 2-Phospho-D-glycerate 2,3-phosphomutase (EC 5.4.2.1, 5.4.2.4), encoded by BMULJ_00540 or BMULJ_02809 or MetaCyc_GIYO_3243_MONOMER or MetaCyc_GIYO_2413_MONOMER or MetaCyc_GIYO_540_MONOMER or MetaCyc_GIYO_2807_MONOMER.
- H(+) + 2-phospho-D-glycerate + ADP <=> D-glycerate + ATP in the intracellular. ATP:(R)-glycerate 2-phosphotransferase (EC 2.7.1.165, 2.7.1.31), no gene assigned.
- H(+) + 3-phospho-D-glycerate + ADP <=> D-glycerate + ATP in the intracellular. ATP:(R)-glycerate 3-phosphotransferase (EC 2.7.1.31), encoded by BMULJ_01898 or MetaCyc_GIYO_1896_MONOMER.
- H(+) + NADH(2-) + 3-hydroxypyruvate <=> D-glycerate + NAD(+) in the intracellular. D-Glycerate:NAD+ 2-oxidoreductase (EC 1.1.1.26, 1.1.1.29, 1.1.1.79, 1.1.1.81), encoded by BMULJ_00280 or BMULJ_01041.
- H(+) + 3-hydroxypyruvate + NADPH <=> D-glycerate + NADP(+) in the intracellular. D-Glycerate:NADP+ 2-oxidoreductase (EC 1.1.1.79, 1.1.1.81, 1.1.1.92), encoded by BMULJ_00280 or BMULJ_01041.
- H(+) + betaine aldehyde + NADPH <=> NADP(+) + choline in the intracellular. R08558 (EC 1.1.1.-, 1.1.1.1), encoded by BMULJ_03183 or BMULJ_03982 or BMULJ_04981.
- 2 H(+) + 2 reduced ferredoxin + dioxygen + choline <=> 2 oxidized ferredoxin + 2 H2O + betaine aldehyde in the intracellular. choline,reduced-ferredoxin:oxygen oxidoreductase (EC 1.14.15.7), encoded by BMULJ_03693.
- choline + an oxidized electron acceptor <=> AH2 + betaine aldehyde in the intracellular. choline:acceptor 1-oxidoreductase (EC 1.1.99.1), encoded by BMULJ_03183 or BMULJ_03982 or BMULJ_04981 or MetaCyc_GIYO_5982_MONOMER or MetaCyc_GIYO_4153_MONOMER or MetaCyc_GIYO_3979_MONOMER or MetaCyc_GIYO_4978_MONOMER or MetaCyc_GIYO_165_MONOMER or MetaCyc_GIYO_3181_MONOMER.
- H(+) + NADH(2-) + betaine aldehyde <=> NAD(+) + choline in the intracellular. R08557 (EC 1.1.1.-, 1.1.1.1, 1.1.99.1), encoded by BMULJ_03183 or BMULJ_03982 or BMULJ_04981 or MetaCyc_GIYO_5982_MONOMER or MetaCyc_GIYO_4153_MONOMER or MetaCyc_GIYO_3337_MONOMER or MetaCyc_GIYO_3714_MONOMER or MetaCyc_GIYO_3934_MONOMER or MetaCyc_GIYO_1738_MONOMER or MetaCyc_GIYO_5616_MONOMER or MetaCyc_GIYO_5629_MONOMER or MetaCyc_GIYO_6060_MONOMER.
- 2 H(+) + NADH(2-) + L-2-amino-3-oxobutanoate <=> L-threonine zwitterion + NAD(+) in the intracellular. L-threonine:NAD+ oxidoreductase (EC 1.1.1.103), encoded by BMULJ_03201 or MetaCyc_GIYO_3199_MONOMER.
- H(+) + NADH(2-) + lipoylprotein <=> dihydrolipoylprotein + NAD(+) in the intracellular. dihydrolipoylprotein:NAD+ oxidoreductase (EC 1.8.1.4), encoded by BMULJ_01495 or BMULJ_02119 or BMULJ_04552.
- NH4(+) + dihydrolipoylprotein + (6R)-5,10-methylenetetrahydrofolate <=> (6S)-5,6,7,8-tetrahydrofolate + S(8)-aminomethyldihydrolipoylprotein in the intracellular. S-aminomethyldihydrolipoylprotein:(6S)-tetrahydrofolate aminomethyltransferase (ammonia-forming) (EC 2.1.2.10), encoded by BMULJ_03122 or BMULJ_00657 or BMULJ_04971.
- CO(2) + S(8)-aminomethyldihydrolipoylprotein <=> glycine + lipoylprotein in the intracellular. glycine:lipoylprotein oxidoreductase (decarboxylating and acceptor-aminomethylating) (EC 1.4.4.2), encoded by BMULJ_03124.
- glycine + acetaldehyde <=> L-allothreonine zwitterion in the intracellular. L-Allothreonine acetaldehyde-lyase (EC 4.1.2.48, 4.1.2.49, 4.1.2.5), encoded by BMULJ_05215.
- H2O + sarcosine + dioxygen <=> hydrogen peroxide + glycine + formaldehyde in the intracellular. sarcosine:oxygen oxidoreductase (demethylating) (EC 1.5.3.1), encoded by BMULJ_03453 or BMULJ_05010 or BMULJ_05011 or BMULJ_05012 or BMULJ_05013 or BMULJ_05521 or MetaCyc_GIYO_3364_MONOMER or MetaCyc_GIYO_5007_MONOMER or MetaCyc_GIYO_5008_MONOMER or MetaCyc_GIYO_5009_MONOMER or MetaCyc_GIYO_5010_MONOMER or MetaCyc_GIYO_90_MONOMER or MetaCyc_GIYO_189_MONOMER or MetaCyc_GIYO_5517_MONOMER.
- H2O + Electron-transferring flavoprotein + sarcosine <=> a reduced electron-transfer flavoprotein + glycine + formaldehyde in the intracellular. sarcosine:electron-transfer flavoprotein oxidoreductase (demethylating) (EC 1.5.8.3), encoded by BMULJ_03453 or BMULJ_05010 or BMULJ_05011 or BMULJ_05012 or BMULJ_05013 or BMULJ_05521.
- (6R)-5,10-methylenetetrahydrofolate + H2O + glycine <=> L-serine + (6S)-5,6,7,8-tetrahydrofolate in the intracellular. 5,10-Methylenetetrahydrofolate:glycine hydroxymethyltransferase (EC 2.1.2.1), encoded by BMULJ_00657 or BMULJ_04971 or BMULJ_03122 or MetaCyc_GIYO_4968_MONOMER or MetaCyc_GIYO_657_MONOMER.
- H2O + O-phospho-L-serine <=> L-serine + phosphate in the intracellular. O-phospho-L-serine phosphohydrolase (EC 3.1.3.2, 3.1.3.26, 3.1.3.3, 3.1.3.8), encoded by BMULJ_01750 or MetaCyc_GIYO_612_MONOMER or MetaCyc_GIYO_2166_MONOMER or MetaCyc_GIYO_1748_MONOMER.
- NH4(+) + pyruvate <=> L-serine in the intracellular. L-serine ammonia-lyase (EC 4.2.1.13, 4.3.1.15, 4.3.1.17, 4.3.1.19), encoded by BMULJ_03126 or BMULJ_05014 or BMULJ_01921 or BMULJ_02699 or BMULJ_04328 or BMULJ_05385 or MetaCyc_GIYO_5011_MONOMER or MetaCyc_GIYO_3124_MONOMER.
- H(+) + CMP + 3-sn-phosphatidyl-L-serine <=> a CDP-diacylglycerol + L-serine in the intracellular. CDP-diacylglycerol:L-serine 3-phosphatidyltransferase (EC 2.7.8.8), encoded by BMULJ_02247 or MetaCyc_GIYO_2245_MONOMER.
- H2O + D-glyceraldehyde 3-phosphate + L-tryptophan zwitterion <=> L-serine + (1S,2R)-1-C-(indol-3-yl)glycerol 3-phosphate(2-) in the intracellular. L-serine hydro-lyase [adding 1-C-(indol-3-yl)glycerol 3-phosphate; L-tryptophan and glyceraldehyde-3-phosphate-forming] (EC 4.2.1.20), encoded by BMULJ_03889 or BMULJ_03891 or MetaCyc_GIYO_3886_MONOMER or MetaCyc_GIYO_3888_MONOMER.
- L-serine + glyoxylate <=> glycine + 3-hydroxypyruvate in the intracellular. L-Serine:glyoxylate aminotransferase (EC 2.6.1.45), encoded by BMULJ_00657 or BMULJ_04971 or MetaCyc_GIYO_4893_MONOMER.
- glycine + acetaldehyde <=> L-threonine zwitterion in the intracellular. L-threonine acetaldehyde-lyase (glycine-forming) (EC 4.1.2.48, 4.1.2.5), encoded by BMULJ_05215 or MetaCyc_GIYO_5211_MONOMER.
- NH4(+) + 2-oxobutanoate <=> L-threonine zwitterion in the intracellular. L-threonine ammonia-lyase (2-oxobutanoate-forming) (EC 4.3.1.19), encoded by BMULJ_01921 or BMULJ_02699 or BMULJ_04328 or BMULJ_05385 or MetaCyc_GIYO_4325_MONOMER or MetaCyc_GIYO_1919_MONOMER or MetaCyc_GIYO_2697_MONOMER or MetaCyc_GIYO_5381_MONOMER.
- O-phosphonato-L-homoserine(2-) + H2O <=> L-threonine zwitterion + phosphate in the intracellular. O-phospho-L-homoserine phosphate-lyase (adding water;L-threonine-forming) (EC 4.2.3.1, 4.2.99.2), encoded by BMULJ_01823 or MetaCyc_GIYO_1821_MONOMER.
- H(+) + CoA + L-2-amino-3-oxobutanoate <=> acetyl-CoA(4-) + glycine in the intracellular. Acetyl-CoA:glycine C-acetyltransferase (EC 2.3.1.29, 2.3.1.37), encoded by BMULJ_03200 or MetaCyc_GIYO_3198_MONOMER.
- H2O + L-aspartate 4-semialdehyde + NAD(+) <=> H(+) + H(+) + NADH(2-) + L-aspartate(1-) in the intracellular. L-Aspartate-4-semialdehyde:NAD+ oxidoreductase (EC 1.2.1.-), encoded by BMULJ_05390.
- ATP + L-aspartate(1-) <=> 4-phosphonato-L-aspartic acid(2-) + ADP in the intracellular. ATP:L-aspartate 4-phosphotransferase (EC 2.7.2.4), encoded by BMULJ_02048 or MetaCyc_GIYO_2046_MONOMER.
- 2-oxoglutarate + O-phospho-L-serine <=> 3-phospho-hydroxypyruvate + L-glutamate in the intracellular. 3-Phosphoserine:2-oxoglutarate aminotransferase (EC 2.6.1.52), encoded by BMULJ_00977 or MetaCyc_GIYO_977_MONOMER.
- NH4(+) + pyruvate <=> D-serine zwitterion in the intracellular. D-serine ammonia-lyase (EC 4.3.1.18), encoded by BMULJ_02704 or MetaCyc_GIYO_2702_MONOMER.
- H2O + ectoine zwitterion <=> N-alpha-Acetyl-L-2,4-diaminobutyrate in the intracellular. R09800 (EC 4.2.1.108), encoded by BMULJ_05387.
- NH4(+) + hydrogen peroxide + methylglyoxal <=> ammonioacetone + H2O + dioxygen in the intracellular. aminoacetone:oxygen oxidoreductase(deaminating) (EC 1.4.3.21, 1.4.3.4), no gene assigned.